Organism: Arabidopsis thaliana
Source: MapMan bin assignment (MapMan store resource 532)

Genes assigned to this bin (1):
- TH1 (thiamine biosynthesis protein)

MapMan bin: Coenzyme metabolism > thiamine pyrophosphate biosynthesis > bifunctional hydroxymethylpyrimidine kinase and thiamine-phosphate diphosphorylase (Th1)
Identifier: 7.2.3
Parent bin: Coenzyme metabolism > thiamine pyrophosphate biosynthesis
